Organism: Inmirania thermothiophila. Proteins placed by automatic annotation (unreviewed entries).

Sub-pathway: (S)-dihydroorotate from bicarbonate
Step 1 of 3: carbamoyl-phosphate synthase (glutamine-hydrolyzing) (EC 6.3.5.5); glutaminase (EC 3.5.1.2). Genes: carA (EDC57_1271, A0A3N1Y3D7)
  hydrogencarbonate + L-glutamine + 2 ATP + H2O = carbamoyl phosphate + L-glutamate + 2 ADP + phosphate + 2 H(+) [RHEA:18633]
  L-glutamine + H2O = L-glutamate + NH4(+) [RHEA:15889]
Step 1 of 3: carbamoyl-phosphate synthase (glutamine-hydrolyzing) (EC 6.3.5.5); carbamoyl-phosphate synthase (ammonia) (EC 6.3.4.16). Genes: carB (EDC57_1272, A0A3N1XZQ6)
  hydrogencarbonate + L-glutamine + 2 ATP + H2O = carbamoyl phosphate + L-glutamate + 2 ADP + phosphate + 2 H(+) [RHEA:18633]
  hydrogencarbonate + NH4(+) + 2 ATP = carbamoyl phosphate + 2 ADP + phosphate + 2 H(+) [RHEA:18029]
Step 2 of 3: aspartate carbamoyltransferase (EC 2.1.3.2). Genes: pyrB (EDC57_0412, A0A3N1Y6R7)
  carbamoyl phosphate + L-aspartate = N-carbamoyl-L-aspartate + phosphate + H(+) [RHEA:20013]
Step 3 of 3: dihydroorotase (EC 3.5.2.3). Genes: pyrC (EDC57_0950, A0A3N1Y899)
  (S)-dihydroorotate + H2O = N-carbamoyl-L-aspartate + H(+) [RHEA:24296]

Sub-pathway: UMP from orotate
Step 1 of 2: orotate phosphoribosyltransferase (EC 2.4.2.10). Genes: pyrE (EDC57_0380, A0A3N1YA31)
  orotidine 5'-phosphate + diphosphate = orotate + 5-phospho-alpha-D-ribose 1-diphosphate [RHEA:10380]
Step 2 of 2: orotidine-5'-phosphate decarboxylase (EC 4.1.1.23). Genes: pyrF (EDC57_1017, A0A3N1Y8L4)
  orotidine 5'-phosphate + H(+) = UMP + CO2 [RHEA:11596]

Not placed at a step:
Member. Genes: pyrD (EDC57_0107, A0A3N1Y6Q6)
  (S)-dihydroorotate + A = orotate + AH2 [RHEA:18073]
Other members. Genes: EDC57_0984 (A0A3N1YCE6)

Pathway: UMP biosynthesis via de novo pathway (pyrimidine metabolism) in Inmirania thermothiophila.
